MapMan bin: Clade-specific metabolism > Brassicaceae > glucosinolate biosynthesis > benzenic and indolic core structure
Species: Carpinus fangiana
Database: MapMan bin assignment (PLAZA 5.0)
Identifier: 30.1.1.6
Parent bin: Clade-specific metabolism > Brassicaceae > glucosinolate biosynthesis
Child terms with annotated genes: Clade-specific metabolism > Brassicaceae > glucosinolate biosynthesis > benzenic and indolic core structure > phenylalanine N-monooxygenase (3)

Clade-specific metabolism > Brassicaceae > glucosinolate biosynthesis > benzenic and indolic core structure > phenylalanine N-monooxygenase (3):
Cfa005650, Cfa014841, Cfa014842
